# ABC transporters - Sporanaerobacter sp. UW_FK_SPOR1_1
KEGG pathway spok02010
Organism: Sporanaerobacter sp. UW_FK_SPOR1_1 (Prokaryotes > Bacteria > other Bacillota > Sporanaerobacter)
Genes are placed on KEGG's reference pathway by orthology. The organism may not use every step.
Class: Environmental Information Processing > Membrane transport

The ATP-binding cassette (ABC) transporters form one of the largest known protein families, and are widespread in bacteria, archaea, and eukaryotes. They couple ATP hydrolysis to active transport of a wide variety of substrates such as ions, sugars, lipids, sterols, peptides, proteins, and drugs. The structure of a prokaryotic ABC transporter usually consists of three components; typically two integral membrane proteins each having six transmembrane segments, two peripheral proteins that bind and hydrolyze ATP, and a periplasmic (or lipoprotein) substrate-binding protein. Many of the genes for the three components form operons as in fact observed in many bacterial and archaeal genomes. On the other hand, in a typical eukaryotic ABC transporter, the membrane spanning protein and the ATP-binding protein are fused, forming a multi-domain protein with the membrane-spanning domain (MSD) and the nucleotide-binding domain (NBD).

Interactions and regulation (reference wiring, genes placed by orthology)
Key: -> activation, -| inhibition, => induced expression, =| repressed expression, --- binding, -+- dissociation, ..> indirect effect, -/- lost interaction, ... state change.
Orthophosphate is linked to the complex of pstB + pstA + pstC + phoT (relation type not given)
Orthophosphoric monoester is linked to the complex of phnC + phnE + ACFWUA_02395 [phnD] (relation type not given)
Lipo-oligosaccharide is linked to ACFWUA_06010 [nodI] (relation type not given)
Spermidine/Putrescine is linked to the complex of potA + ACFWUA_08805 [potB] + ACFWUA_08810 [potC] + ACFWUA_08815 [potD] (relation type not given)
Fe3+ is linked to the complex of ACFWUA_01320 [afuC] + ACFWUA_01315 [afuB] + ACFWUA_01310 [afuA] (relation type not given)
D-Methionine is linked to the complex of ACFWUA_00490 [metN] + ACFWUA_00495 [metI] + ACFWUA_00500 [metQ] (relation type not given)
Oligopeptide is linked to the complex of ACFWUA_00810 [oppF] group (ACFWUA_00810 [oppF], ACFWUA_02190 [oppF], ACFWUA_02740 [oppF], ACFWUA_05605 [oppF], ACFWUA_07845 [oppF]) + ACFWUA_00815 [oppD] group (ACFWUA_00815 [oppD], ACFWUA_02195 [oppD], ACFWUA_05600 [oppD], ACFWUA_07840 [oppD]) + ACFWUA_00820 [oppC] group (ACFWUA_00820 [oppC], ACFWUA_02200 [oppC], ACFWUA_05595 [oppC], ACFWUA_07835 [oppC]) + ACFWUA_00825 [oppB] group (ACFWUA_00825 [oppB], ACFWUA_02205 [oppB], ACFWUA_05590 [oppB], ACFWUA_07830 [oppB]) + ACFWUA_00830 [oppA] group (ACFWUA_00830 [oppA], ACFWUA_02185 [oppA], ACFWUA_05585 [oppA], ACFWUA_07825 [oppA]) (relation type not given)
Adenosine/Inosine/Uridine is linked to the complex of ACFWUA_02960 [bmpA]/ACFWUA_08085 [bmpA] + ACFWUA_02945 [nupC]/ACFWUA_08100 [nupC] + mglA/ACFWUA_08090 [nupA] + yufP/ACFWUA_08095 [nupB] (relation type not given)
Zinc cation is linked to the complex of zurA + ACFWUA_08790 [znuB] + znuA (relation type not given)
Biotin is linked to ACFWUA_05850 [bioY] (relation type not given)
Biotin is linked to the complex of ecfT + ACFWUA_07115 [ecfA1] + ACFWUA_05850 [bioY] + ACFWUA_07120 [ecfA2] (relation type not given)

Genes
ACFWUA_00490: D-methionine transport system ATP-binding protein [K02071]
ACFWUA_00495: D-methionine transport system permease protein [K02072]
ACFWUA_00500: Lipoprotein [K02073]
ACFWUA_00810: Oligopeptide transport system ATP-binding protein [K10823]
ACFWUA_00815: Oligopeptide transport system ATP-binding protein [K15583]
ACFWUA_00820: Oligopeptide transport system permease protein [K15582]
ACFWUA_00825: Oligopeptide transport system permease protein [K15581]
ACFWUA_00830: Oligopeptide transport system substrate-binding protein [K15580]
ACFWUA_01310: Iron(III) transport system substrate-binding protein [K02012]
ACFWUA_01315: Iron(III) transport system permease protein [K02011]
ACFWUA_01320: Iron(III) transport system ATP-binding protein [K02010; EC 7.2.2.7]
ACFWUA_01435: ATP-binding cassette, subfamily B [K18890]
ACFWUA_01440: ATP-binding cassette, subfamily B, multidrug efflux pump [K18889]
ftsX (ACFWUA_01740): permease-like cell division protein FtsX [K09811]
ftsE (ACFWUA_01745): cell division ATP-binding protein FtsE [K09812]
ACFWUA_02185: Oligopeptide transport system substrate-binding protein [K15580]
ACFWUA_02190: Oligopeptide transport system ATP-binding protein [K10823]
ACFWUA_02195: Oligopeptide transport system ATP-binding protein [K15583]
ACFWUA_02200: Oligopeptide transport system permease protein [K15582]
ACFWUA_02205: Oligopeptide transport system permease protein [K15581]
phnE (ACFWUA_02385): phosphonate ABC transporter, permease protein PhnE [K02042]
phnC (ACFWUA_02390): phosphonate ABC transporter ATP-binding protein [K02041; EC 7.3.2.2]
ACFWUA_02395: Phosphonate transport system substrate-binding protein [K02044]
abc-f (ACFWUA_02400): ABC-F type ribosomal protection protein [K19350]
ACFWUA_02740: Peptide/nickel transport system ATP-binding protein [K10823]
ACFWUA_02945: ABC transporter permease [K23536]
yufP (ACFWUA_02950): YufP [K23535]
mglA (ACFWUA_02955): Galactose/methyl galactoside import ATP-binding protein MglA [K23537]
ACFWUA_02960: Bmp domain-containing protein [K07335]
ACFWUA_04190: ABC transporter ATP-binding protein [K18887]
ACFWUA_04195: Xenobiotic-transporting ATPase [K18888]
ACFWUA_05450: ATP-binding cassette, subfamily B [K18887]
ACFWUA_05455: ATP-binding cassette, subfamily B [K18888]
ACFWUA_05585: Oligopeptide transport system substrate-binding protein [K15580]
ACFWUA_05590: Oligopeptide transport system permease protein [K15581]
ACFWUA_05595: Oligopeptide transport system permease protein [K15582]
ACFWUA_05600: Oligopeptide transport system ATP-binding protein [K15583]
ACFWUA_05605: Oligopeptide transport system ATP-binding protein [K10823]
ACFWUA_05850: Biotin transporter [K03523]
ACFWUA_06010: ABC-2 type transport system ATP-binding protein [K09695]
msr(D) (ACFWUA_06130): ABC-F type ribosomal protection protein Msr(D) [K18231]
ACFWUA_07115: energy-coupling factor transporter ATPase [K16786; EC 7.-.-.-]
ACFWUA_07120: energy-coupling factor transporter ATPase [K16787; EC 7.-.-.-]
ecfT (ACFWUA_07125): Energy-coupling factor transporter transmembrane protein EcfT [K16785]
ACFWUA_07825: Oligopeptide transport system substrate-binding protein [K15580]
ACFWUA_07830: Oligopeptide transport system permease protein [K15581]
ACFWUA_07835: Oligopeptide transport system permease protein [K15582]
ACFWUA_07840: Oligopeptide transport system ATP-binding protein [K15583]
ACFWUA_07845: Oligopeptide transport system ATP-binding protein [K10823]
ACFWUA_07895: ABC-2 type transport system ATP-binding protein [K16921]
ACFWUA_08085: Basic membrane protein A [K07335]
ACFWUA_08090: Simple sugar transport system ATP-binding protein [K23537]
ACFWUA_08095: Nucleoside ABC transporter membrane protein [K23535]
ACFWUA_08100: Simple sugar transport system permease protein [K23536]
phoT (ACFWUA_08310): Phosphate ABC transporter substrate-binding protein, PhoT family [K02040]
pstC (ACFWUA_08315): phosphate ABC transporter permease subunit PstC [K02037]
pstA (ACFWUA_08320): phosphate ABC transporter permease PstA [K02038]
pstB (ACFWUA_08325): phosphate ABC transporter ATP-binding protein PstB [K02036; EC 7.3.2.1]
znuA (ACFWUA_08780): ABC transporter zinc-binding lipoprotein ZnuA [K09815]
zurA (ACFWUA_08785): Zinc ABC transporter ATP-binding protein ZurA [K09817; EC 7.2.2.20]
ACFWUA_08790: Zinc transport system permease protein [K09816]
potA (ACFWUA_08800): Spermidine/putrescine import ATP-binding protein PotA [K11072; EC 7.6.2.11]
ACFWUA_08805: Spermidine/putrescine transport system permease protein [K11071]
ACFWUA_08810: Spermidine/putrescine transport system permease protein [K11070]
ACFWUA_08815: Spermidine/putrescine transport system substrate-binding protein [K11069]

Compounds on the reference map, across all species
Orthophosphate; L-Glutamate; D-Glucose; Heme; Manganese; Glycine; Zinc cation; L-Alanine; L-Lysine; L-Aspartate; Glutathione; Sulfate; L-Arginine; L-Glutamine; L-Serine; Copper; L-Ornithine; L-Phenylalanine; Urea; Nitrite; Sucrose; sn-Glycerol 3-phosphate; D-Fructose; Oligopeptide; Dipeptide; Choline; Glycerol; Biotin; D-Ribose; L-Leucine; Putrescine; L-Histidine; myo-Inositol; N-Acetyl-D-glucosamine; L-Proline; L-Amino acid; D-Mannose; Cobalt ion; D-Xylose; L-Valine; Cellobiose; L-Threonine; Maltose; Adenosine; Lactose; Nitrate; Taurine; Riboflavin; L-Arabinose; HCO3-; Nickel; Inosine; Uridine; Spermidine; Thiosulfate; Deoxyguanosine; D-Galacturonate; Lipopolysaccharide; Thiamine; Xylitol; Guanosine; Mannitol; L-Isoleucine; 5-Aminolevulinate; Pectate; Cytidine; Carnitine; L-Cystine; Raffinose; Erythritol; Deoxyuridine; Deoxyadenosine; Betaine; D-Sorbitol; D-Methionine; Phospholipid; Deoxycytidine; Choline sulfate; Cyclomaltodextrin; alpha,alpha-Trehalose; Orthophosphoric monoester; Hydroxyproline; Inositol 1-phosphate; 4-Trimethylammoniobutanoate; 4-Amino-5-hydroxymethyl-2-methylpyrimidine; Sodium cation; Cyanate; D-Allose; Phthalate; Xylobiose; Bacitracin; Chitobiose; Nopaline; D-Rhamnose; Xanthosine; Lipoprotein; Maltotriose; Maltodextrin; Oleandomycin; Isomaltotriose; Digalacturonate; 2-Aminoethylphosphonate; Galactose oligosaccharide; Methyl beta-D-galactoside; (E)-4-(Trimethylammonio)but-2-enoate; Octopine; Ciprofloxacin; Melibiose; Deoxyinosine; Vitamin B12; Fe(III)hydroxamate; Fe(III)dicitrate; Fe-enterobactin; Molybdate; Norfloxacin; Capsular polysaccharide; Lipo-oligosaccharide; Teichoic acid; Hemine; Sparfloxacin; Moxifloxacin; Polymyxin B; Colistin sulfate; Fe2+; Fe3+; Alkanesulfonate; Coelichelin; AI-2; Mannopine; Nickel(2+); N-Formyl-4-amino-5-aminomethyl-2-methylpyrimidine; alpha-1,5-L-Arabinobiose; alpha-1,5-L-Arabinotriose; alpha-1,5-L-Arabinotetraose; Aldotetraouronic acid; Tungstate; D-Galactofuranose; S-Methyl-L-cysteine; Maltotetraose
